Oxidative phosphorylation in Phytohabitans suffuscus

Class: Energy metabolism. Proteins placed by automatic annotation (unreviewed entries).

Member: cytochrome-c oxidase (EC 7.1.1.9). Genes: coxA_1 (Psuf_022600, A0A6F8YFV2), coxA_2 (Psuf_078210, A0A6F8YX41)
  4 Fe(II)-[cytochrome c] + O2 + 8 H(+)(in) = 4 Fe(III)-[cytochrome c] + 2 H2O + 4 H(+)(out) [RHEA:11436]
